Pathway: Glycerolipid metabolism - Eggerthella sp. YY7918
KEGG pathway eyy00561
Organism: Eggerthella sp. YY7918 (Prokaryotes > Bacteria > Actinomycetota > Eggerthella)
The steps and any description are KEGG's general ones. This genome's genes are matched to them by orthology.
Class: Metabolism > Lipid metabolism

Reactions
1-Acyl-sn-glycerol 3-phosphate => Phosphatidate. Phosphatidate + CoA <=> 1-Acyl-sn-glycerol 3-phosphate + Acyl-CoA (R02241, EC 2.3.1.51). Catalysed by 1-acyl-sn-glycerol-3-phosphate acyltransferase: PlsC (EGYY_17640).
Glycerol => sn-Glycerol 3-phosphate. ATP + Glycerol <=> ADP + sn-Glycerol 3-phosphate (R00847, EC 2.7.1.30). Catalysed by glycerol kinase: EGYY_21100.
Acyl phosphate + sn-Glycerol 3-phosphate => 1-Acyl-sn-glycerol 3-phosphate. Acyl phosphate + sn-Glycerol 3-phosphate <=> 1-Acyl-sn-glycerol 3-phosphate + Orthophosphate (R12241, EC 2.3.1.275). Catalysed by acyl phosphate:glycerol-3-phosphate acyltransferase: EGYY_17590.
1,2-Diacyl-sn-glycerol => 3-D-Glucosyl-1,2-diacylglycerol. UDP-glucose + 1,2-Diacyl-sn-glycerol <=> UDP + 3-D-Glucosyl-1,2-diacylglycerol (R02689, EC 2.4.1.315). Catalysed by processive 1,2-diacylglycerol beta-glucosyltransferase: EGYY_11790.
3-D-Glucosyl-1,2-diacylglycerol => Diglucosyldiacylglycerol. 3-D-Glucosyl-1,2-diacylglycerol + UDP-glucose <=> Diglucosyldiacylglycerol + UDP (R04377, EC 2.4.1.315). Catalysed by processive 1,2-diacylglycerol beta-glucosyltransferase: EGYY_11790.
Glycerone => Glycerone phosphate. Phosphoenolpyruvate + Glycerone <=> Pyruvate + Glycerone phosphate (R01012, EC 2.7.1.121). Catalysed by phosphoenolpyruvate---glycerone phosphotransferase subunit DhaK: EGYY_11650; phosphoenolpyruvate---glycerone phosphotransferase subunit DhaL: EGYY_11640.
D-Glyceraldehyde <=> D-Glycerate. D-Glyceraldehyde + NAD+ + H2O <=> D-Glycerate + NADH + H+ (R01752, EC 1.2.1.3). Catalysed by aldehyde dehydrogenase (NAD+): EGYY_06650, EGYY_18160.
Acyl-[acyl-carrier protein] => Acyl phosphate. Acyl-[acyl-carrier protein] + Orthophosphate <=> Acyl phosphate + Acyl-carrier protein (R12240, EC 2.3.1.274). Catalysed by phosphate acyltransferase: EGYY_17320.

Compounds on the reference map, across all species
UDP-glucose; Acyl-CoA; sn-Glycerol 3-phosphate; D-Glucose 1-phosphate; Glycerone phosphate; Glycerol; Fatty acid; Acyl-[acyl-carrier protein]; Glycerone; 3-Phospho-D-glycerate; D-Glycerate; Phosphatidate; Triacylglycerol; D-Glyceraldehyde; 2-Phospho-D-glycerate; 1,2-Diacyl-sn-glycerol; 1-Acyl-sn-glycerol 3-phosphate; 3-Hydroxypropanal; 1-Acylglycerol; Acyl phosphate; Propane-1,3-diol; 1,2-Diacyl-3-beta-D-galactosyl-sn-glycerol; 3-D-Glucosyl-1,2-diacylglycerol; 2-Acyl-3-O-(beta-D-galactosyl)-sn-glycerol; 1,2-Diacyl-3-[3-(alpha-D-N-acetylneuraminyl)-beta-D-galactosyl]-sn-glycerol; 3-beta-D-Galactosyl-sn-glycerol; Digalactosyl-diacylglycerol; Acyl1-monogalactosyl-diacylglycerol; Diglucosyldiacylglycerol; Glycerophosphoglycoglycerolipid; Lipoteichoic acid; 1,2-Diacyl-3-alpha-D-glucosyl-sn-glycerol; alpha-Kojibiosyldiacylglycerol; UDP-6-sulfoquinovose; Sulfoquinovosyldiacylglycerol; Glycerophosphoglycoglycerolipid; Lipoteichoic acid; 1,2-Diacyl-3-O-[beta-D-galactosyl-(1->6)-beta-D-galactosyl]-sn-glycerol

Related pathways
Glycolysis / Gluconeogenesis; Fatty acid degradation; Glycerophospholipid metabolism
